Carbohydrate-active enzymes of one genome, by CAZy family (locus or protein name [GenBank protein]).
Glycoside Hydrolases (GH) in 51 proteins; GlycosylTransferases (GT) in 51 proteins; Polysaccharide Lyases (PL) in 1 proteins; Carbohydrate Esterases (CE) in 4 proteins; Carbohydrate-Binding Modules (CBM) in 6 proteins

GH1 (1): FY132_16065 [UXT75043.1]
GH2 (2): FY132_06010 [UXT73024.1]; FY132_11875 [UXT74099.1]
GH3 (1): FY132_06845 (NagZ) [UXT73177.1]
GH4 (2): FY132_15230 [UXT74884.1]; FY132_15205 [UXT74879.1]
GH8 (1): FY132_23025 [UXT76314.1]
GH10 (1): FY132_10790 [UXT73894.1]
GH13 (5): FY132_19790 (AmyA) [UXT75705.1]; FY132_10040 [UXT73761.1]; FY132_01495 [UXT74649.1]; FY132_27085 [UXT77160.1]; FY132_25420 [UXT76845.1]
GH16 (2): FY132_19090 [UXT75584.1]; FY132_21415 [UXT76007.1]
GH19 (1): FY132_03270 [UXT72513.1]
GH20 (1): FY132_11980 [UXT74119.1]
GH23 (5): FY132_09160 [UXT73602.1]; FY132_10495 [UXT73841.1]; FY132_09135 [UXT73597.1]; FY132_03610 [UXT72576.1]; FY132_24070 [UXT76515.1]
GH24 (1): FY132_22035 [UXT76124.1]
GH25 (2): FY132_14275 [UXT74550.1]; FY132_09175 [UXT73605.1]
GH26 (1): FY132_23000 [UXT76309.1]
GH28 (2): FY132_15685 [UXT74970.1]; FY132_23870 [UXT76475.1]
GH31 (1): FY132_23125 [UXT76334.1]
GH32 (1): FY132_03225 [UXT72506.1]
GH33 (1): FY132_20305 [UXT75802.1]
GH51 (1): FY132_23990 [UXT76499.1]
GH88 (1): FY132_20205 [UXT75785.1]
GH102 (1): FY132_13215 [UXT74355.1]
GH103 (4): FY132_09180 [UXT73606.1]; FY132_13620 [UXT74429.1]; FY132_20570 [UXT75848.1]; FY132_11425 [UXT74017.1]
GH105 (2): FY132_15680 [UXT74969.1]; FY132_23875 [UXT76476.1]
GH154 (2): FY132_20185 [UXT75781.1]; FY132_23970 [UXT76495.1]
GHnc (5): FY132_21475 [UXT76019.1]; FY132_11195 [UXT73973.1]; FY132_01385 [UXT72163.1]; FY132_25025 [UXT76780.1]; FY132_27220 [UXT77181.1]
GT1 (2): FY132_11950 [UXT74113.1]; FY132_11960 [UXT74115.1]
GT2 (14): FY132_22990 [UXT76307.1]; FY132_15565 [UXT74946.1]; FY132_19075 [UXT75582.1]; FY132_19110 [UXT75588.1]; FY132_19105 [UXT75587.1]; FY132_09655 [UXT73691.1]; FY132_10800 [UXT73896.1]; FY132_10795 [UXT73895.1]; FY132_19065 [UXT75580.1]; FY132_15520 [UXT74937.1]; FY132_19100 [UXT75586.1]; FY132_00925 [UXT72079.1]; FY132_23015 (BcsA) [UXT76312.1]; FY132_19505 [UXT75663.1]
GT4 (13): FY132_01805 [UXT72242.1]; FY132_21445 [UXT76013.1]; FY132_11955 [UXT74114.1]; FY132_21495 [UXT76022.1]; FY132_15570 [UXT74947.1]; FY132_21440 [UXT76012.1]; FY132_10050 [UXT73763.1]; FY132_23195 [UXT76347.1]; FY132_09485 [UXT73662.1]; FY132_21480 [UXT76020.1]; FY132_21435 [UXT76011.1]; FY132_04605 [UXT72761.1]; FY132_11915 [UXT74107.1]
GT4+GT4 (1): FY132_15530 [UXT74939.1]
GT5 (1): FY132_18985 (GlgA) [UXT75566.1]
GT19 (1): FY132_05355 (LpxB) [UXT72900.1]
GT21 (1): FY132_07755 [UXT74710.1]
GT25 (1): FY132_08915 [UXT74723.1]
GT26 (1): FY132_10810 [UXT74757.1]
GT28 (1): FY132_09070 (MurG) [UXT73585.1]
GT30 (1): FY132_01995 [UXT72278.1]
GT32 (1): FY132_02725 [UXT72409.1]
GT35 (1): FY132_18970 [UXT76663.1]
GT41 (1): FY132_19510 [UXT75664.1]
GT51 (5): FY132_21000 (PbpC) [UXT75927.1]; FY132_13680 [UXT74440.1]; FY132_03170 [UXT72496.1]; FY132_05125 [UXT72856.1]; FY132_12605 (MtgA) [UXT74765.1]
GT84+GH189+GH94 (1): FY132_12655 [UXT74248.1]
GT119 (1): FY132_09075 (FtsW) [UXT73586.1]
GT121 (1): FY132_00940 [UXT72082.1]
GTnc (3): FY132_19095 [UXT75585.1]; FY132_01460 (fragment) [UXT72178.1]; FY132_02130 [UXT72302.1]
PL33 (1): FY132_20220 [UXT76679.1]
CE4 (2): FY132_11050 [UXT73944.1]; FY132_10200 (PuuE) [UXT74744.1]
CE9 (1): FY132_12040 (NagA) [UXT74131.1]
CE11 (1): FY132_09025 [UXT73578.1]
CBM48+GH13 (2): FY132_18975 (GlgB) [UXT75564.1]; FY132_18995 (GlgX) [UXT75568.1]
CBM50 (3): FY132_13350 (LysM) [UXT74381.1]; FY132_20610 [UXT75855.1]; FY132_03810 [UXT72615.1]
CBM50+CBM50 (1): FY132_06800 [UXT73169.1]

The entry described above is Agrobacterium tumefaciens Gle001.